A KEGG organism pathway
Organism: Choristoneura fumiferana (eastern spruce budworm) (Eukaryotes > Animals > Insects > Lepidoptera)
The steps and any description are KEGG's general ones. This genome's genes are matched to them by orthology.
Only part of this genome's gene assignments is listed here.

## Interactions and regulation (reference wiring, genes placed by orthology)
  Key: -> activation, -| inhibition, => induced expression, =| repressed expression, --- binding, -+- dissociation, ..> indirect effect, -/- lost interaction, ... state change.
  mei-41 phosphorylates Fancm and FANCI
  Fancm --- MHF2
  mei-41 phosphorylates 141431849 [BRCA1]
  141440398 [WDR48] -| Fancl
  The complex of Fancm + Fancl + MHF2 ubiquitinates FANCI and Fancd2
  Fancd2 -> 141434996 [FAN1]
  141434996 [FAN1] -> the complex of Mlh1 + Pms2
  the complex of Blm + 141435076 [RMI2] + Top3beta/141429138 [TOP3]/141429141 [TOP3] --- Fancm; RpA-70
  141431086 [BRIP1] -> the complex of Mlh1 + Pms2

## Genes
  DNApol-zeta (141427321): DNA polymerase zeta [K02350; EC 2.7.7.7]
  141429138: DNA topoisomerase III [K03165; EC 5.6.2.1]
  141429141: DNA topoisomerase III [K03165; EC 5.6.2.1]
  Top3beta (141435750): DNA topoisomerase III [K03165; EC 5.6.2.1]
  DNApol-eta (141427850): DNA polymerase eta [K03509; EC 2.7.7.7]
  PolI (141432835): DNA polymerase iota [K03510; EC 2.7.7.7]
  Rev1 (141429752): DNA repair protein REV1 [K03515; EC 2.7.7.-]
  spn-A (141432801): DNA repair protein RAD51 [K04482]
  mei-41 (141429107): serine/threonine-protein kinase ATR [K06640; EC 2.7.11.1]
  RpA-70 (141436965): replication factor A1 [K07466]
  Mlh1 (141442364): DNA mismatch repair protein MLH1 [K08734]
  mus81 (141435977): crossover junction endonuclease MUS81 [K08991; EC 3.1.22.-]
  141431849: breast cancer type 1 susceptibility protein [K10605; EC 2.3.2.27]
  Fancl (141430479): E3 ubiquitin-protein ligase FANCL [K10606; EC 2.3.2.27]
  141431737: DNA excision repair protein ERCC-4 [K10848; EC 3.1.-.-]
  mei-9 (141431970): DNA excision repair protein ERCC-4 [K10848; EC 3.1.-.-]
  Pms2 (141430603): DNA mismatch repair protein PMS2 [K10858]
  141439197: RAD51-like protein 2 [K10870]
  Fancd2 (141442635): fanconi anemia group D2 protein [K10891]
  FANCI (141428912): fanconi anemia group I protein [K10895]
  Fancm (141427349): fanconi anemia group M protein [K10896]
  Blm (141440010): bloom syndrome protein [K10901; EC 5.6.2.4]
  slx1 (141430794): structure-specific endonuclease subunit SLX1 [K15078; EC 3.6.1.-]
  MHF2 (141434800): centromere protein X [K15360]
  141440398: WD repeat-containing protein 48 [K15361]
  141431086: fanconi anemia group J protein [K15362; EC 5.6.2.3]
  141434996: fanconi-associated nuclease 1 [K15363; EC 3.1.21.-, 3.1.4.1]
  141435076: RecQ-mediated genome instability protein 2 [K15365]
  141428777: DNA polymerase nu [K16618; EC 2.7.7.7]

This pathway is Fanconi anemia pathway - Choristoneura fumiferana (eastern spruce budworm).
KEGG pathway cfum03460
Class: Genetic Information Processing > Replication and repair
